Protein biosynthesis > translation initiation > Pre-Initiation Complex (PIC) module > eIF2 Met-tRNA binding factor activity > eIF2 Met-tRNA binding factor complex > component eIF2-gamma
Amborella trichopoda, MapMan bin assignment (PLAZA 5.0)

Identifier: 17.4.1.2.1.3
Parent bin: Protein biosynthesis > translation initiation > Pre-Initiation Complex (PIC) module > eIF2 Met-tRNA binding factor activity > eIF2 Met-tRNA binding factor complex

Genes assigned to this bin (2):
- ATR0691G297
- ATR0733G074
